Organism: Homo sapiens
Evidence: text mining, prediction, high-throughput screens or automatic expansion of pathway diagrams; not curated as such by hand

Text-mined or predicted regulation:
- BTK (Tyrosine-protein kinase BTK) acts on [this gene product] [REACH; PMID 34722279]
- IKBKB (Inhibitor of nuclear factor kappa-B kinase subunit beta) acts on [this gene product] [REACH; PMID 33603723]
- MAF (Transcription factor Maf) induces transcription of [this gene product] [ExTRI; PMID 24345681]
- TP53 (Cellular tumor antigen p53) induces transcription of [this gene product] [ExTRI, PAZAR, DoRothEA confidence D; PMID 18487508]
- Transcription factors without a cited paper, each regulates transcription of [this gene product]: BCL6, BHLHE22, BMAL1, CLOCK [ReMap, DoRothEA confidence D]; CEBPA, CTCF, E2F1, EGR1, ESR1, ETS1, FOS, FOXA1, GATA2, HNF4A, MITF, SOX2, STAT1, TAL1, TFAP2C, VDR, ZNF263 [PAZAR, DoRothEA confidence D]; GATA3 [ARACNe-GTEx, PAZAR, DoRothEA confidence D]; HSF1 [HOCOMOCO, JASPAR, ReMap, DoRothEA confidence C]
- Phosphorylation at Ser556 by PRKCQ [REACH; PMID 16356856]; IKBKB [REACH; PMID 33603723]
- Phosphorylation at Ser559 by PRKCB [Reactome]
- Phosphorylation at Ser644 by PRKCB [Reactome]
- Phosphorylation at Ser652 by BTK [REACH; PMID 34722279]; PRKCB [Reactome]

Target: CARD11
Identifier: Q9BXL7
Protein name: Caspase recruitment domain-containing protein 11